EMBL GEMs Mycobacterium triviale DSM 44153: genome-scale metabolic model of Mycobacterium triviale DSM 44153
Built automatically with CarveMe from the RefSeq genome (Machado et al. 2018, PMID 30192979).

The model has 1151 reactions, 861 metabolites and 699 genes. Metabolites by compartment: cytosol 685, periplasm 89, extracellular space 87.
The model file names no subsystems; reactions are grouped by the subsystem or pathway that their identifiers have in BiGG, VMH, KEGG or MetaCyc, so a group may be only a fragment of its pathway.

Subsystems (reactions, genes):
- Cofactor and Prosthetic Group Biosynthesis: 115, 94
- Exchange and demand reactions: 87, 0
- Nucleotide Salvage Pathway: 71, 44
- Glycerophospholipid metabolism: 69, 20
- Transport, Inner Membrane: 67, 13
- Cell Envelope Biosynthesis: 65, 40
- Alternate Carbon Metabolism: 54, 50
- Membrane Lipid Metabolism: 46, 33
- Transport: 44, 31
- Inorganic Ion Transport and Metabolism: 26, 13
- Transport, extracellular: 24, 12
- Arginine and proline metabolism: 22, 21
- Methionine Metabolism: 21, 14
- Transport, Outer Membrane Porin: 21, 0
- Purine and Pyrimidine Biosynthesis: 20, 24
- Glycolysis / Gluconeogenesis: 20, 23
- Tyrosine, Tryptophan, and Phenylalanine Metabolism: 19, 17
- Oxidative Phosphorylation: 19, 47
- Reactions with no subsystem: 18, 12
- Valine, leucine, and isoleucine metabolism: 17, 17
- Pyruvate metabolism: 13, 12
- Citric Acid Cycle: 12, 19
- Threonine and Lysine Metabolism: 12, 15
- Folate Metabolism: 12, 10
- Histidine metabolism: 11, 12
- Fatty Acid Metabolism: 11, 8
- Nitrogen metabolism: 10, 11
- Membrane Metabolism: 10, 1
- Cysteine Metabolism: 9, 14
- Pentose phosphate pathway: 8, 9
- Anaplerotic Reactions: 8, 7
- Alanine and Aspartate Metabolism: 7, 8
- Redox Metabolism: 7, 11
- Aromatic Compound degradation: 7, 3
- Vitamins and Cofactor Biosynthesis: 6, 4
- Lysine metabolism: 6, 4
- Glycine and Serine Metabolism: 6, 6
- Glutamate metabolism: 6, 6
- Aromatic Compounds Degradation, B Ketoadipate pathway: 5, 1
- Lipids: 5, 5
- Carbohydrates and related molecules: 5, 2
- Sulfur metabolism: 5, 3
- Methylglyoxal Metabolism: 5, 6
- TCA cycle: 4, 3
- Other Amino Acid Metabolism: 4, 2
- Polyprenyl Metabolism: 4, 1
- Valine, leucine and isoleucine degradation: 4, 4
- Fatty acid activation: 4, 7
- Fatty Acid Degradation: 3, 8
- Propanoate metabolism: 3, 10
- Nucleotide Metabolism: 3, 3
- Amino acids and related molecules: 3, 2
- Membrane bioenergetics: 3, 2
- Phosphate and sulfur: 3, 1
- Galactose metabolism: 3, 0
- Purine synthesis: 2, 1
- Glycerolipid metabolism: 2, 3
- Glycine, serine and threonine metabolism: 2, 2
- Alternate Carbon and Nitrogen source, Amines and Polyamines Metabolism: 2, 2
- Riboflavin metabolism: 2, 2
- Glyoxylate and dicarboxylate metabolism: 2, 4
- Glyoxylate Metabolism: 2, 1
- Purine metabolism: 2, 1
- Glutathione metabolism: 2, 2
- Central Metabolism: 2, 2
- Channel-type facilitator: 2, 5
- Sugar Metabolism: 2, 2
- NAD Metabolism: 2, 1
- Biomass and maintenance functions: 2, 3
- Amino Acid Metabolism: 2, 4
- Gluconeogenesis: 2, 4
- Phenylalanine metabolism: 2, 1
- Respiration: 2, 2
- Cofactor Metabolism: 2, 2
- Benzoate degradation: 1, 3
- Urea cycle and metabolism of amino groups: 1, 1
- Aminosugars metabolism: 1, 1
- Transport of unknown mechanism: 1, 0
- Thiamine metabolism: 1, 1
- IMP Biosynthesis: 1, 3
- Murein Recycling: 1, 2
- Ubiquinone Biosynthesis: 1, 1
- beta-Alanine metabolism: 1, 0
- Pyrimidine metabolism: 1, 1
- Folate biosynthesis: 1, 0
- UTP/CTP de novo Synthesis: 1, 1
- Fatty acid synthesis: 1, 0
- Methane metabolism: 1, 1
- Respiratory chain: 1, 2
- One carbon pool by folate: 1, 1
- Putative Transporters: 1, 0
- Butanoate metabolism: 1, 3
- Tyrosine metabolism: 1, 1
- Terpenoid backbone biosynthesis: 1, 1
- Glycine, serine, alanine, and threonine metabolism: 1, 1
- Starch and sucrose metabolism: 1, 1
- Fructose and mannose metabolism: 1, 1
- Inositol phosphate metabolism: 1, 1
- 1 2 Propanediol Catabolism: 1, 1
- Inositol Metabolism: 1, 1
- Wood Ljungadhl Pathway: 1, 0
- Nicotinate and nicotinamide metabolism: 1, 1
- Other: 1, 0
- Nitrite metabolism: 1, 1
- Photorespiration/Glyoxylate Degredation: 1, 1
- Transport, Outer Membrane: 1, 0
- CoA Biosynthesis: 1, 1
- Vitamin B6 metabolism: 1, 2
- Nucleotides: 1, 2
- Energy Metabolism: 1, 1
- Cofactor and Prosthetic Group Metabolism: 1, 3
- Tryptophan metabolism: 1, 1
- UREA CYCLE: 1, 3
- Nucleotides and nucleic acids: 1, 0
- Aromatic Compounds Degradation, Toluene Pathway: 1, 2

Biomass reaction Biomass reaction: 0.000215957 10-Formyltetrahydrofolate + 0.497466 L-Alanine + 0.000215957 S-Adenosyl-L-methionine + 0.286451 L-Arginine + 0.233442 L-Asparagine + 0.233442 L-Aspartate + 52.4155 ATP + 0.00504062 Calcium + 0.00504062 Chloride + 0.000557809 Coenzyme A + 9.68419e-05 Co2+ + 0.129292 CTP + 0.000686609 Cu2+ + 0.0886878 L-Cysteine + 0.0253397 DATP + 0.0261638 DCTP + 0.0261638 DGTP + 0.0253397 DTTP + 0.000215957 Flavin adenine dinucleotide oxidized + 0.00650293 Fe2+ + 0.00756142 Fe3+ + 0.254849 L-Glutamine + 0.254849 L-Glutamate + 0.59329 Glycine + 0.208303 GTP + 47.0666 H2O + 0.0917461 L-Histidine + 0.281354 L-Isoleucine + 0.189029 Potassium + 0.436303 L-Leucine + 0.332324 L-Lysine + 0.148832 L-Methionine + 0.00840103 Magnesium + 0.000215957 5,10-Methylenetetrahydrofolate + 0.000669178 Mn2+ + 9.68419e-05 Menaquinol 8 + 0.00177318 Nicotinamide adenine dinucleotide + 0.000432883 Nicotinamide adenine dinucleotide phosphate + 0.179414 L-Phenylalanine + 0.214074 L-Proline + 0.000215957 Pyridoxal 5'-phosphate + 0.000215957 Riboflavin + 0.208977 L-Serine + 0.004201 Sulfate + 0.000215957 5,6,7,8-Tetrahydrofolate + 0.000215957 Thiamine diphosphate + 0.245675 L-Threonine + 0.0550478 L-Tryptophan + 0.133541 L-Tyrosine + 0.0968419 Undecaprenyl-diphospho-N-acetylmuramoyl-(N-acetylglucosamine)-L-ala-D-glu-meso-2,6-diaminopimeloyl-D-ala-D-ala + 0.139553 UTP + 0.409798 L-Valine + 0.000330231 Zinc => 52.2462 ADP + 52.2462 H+ + 52.242 Phosphate + 0.749462 Diphosphate